1-deoxy-D-xylulose 5-phosphate biosynthesis in Methylocaldum marinum

Class: Metabolic intermediate biosynthesis. Proteins placed by automatic annotation (unreviewed entries).

Sub-pathway: 1-deoxy-D-xylulose 5-phosphate from D-glyceraldehyde 3-phosphate and pyruvate
Step 1 of 1: 1-deoxy-D-xylulose-5-phosphate synthase (EC 2.2.1.7). Genes: dxs (sS8_1567, A0A250KPD3)
  D-glyceraldehyde 3-phosphate + pyruvate + H(+) = 1-deoxy-D-xylulose 5-phosphate + CO2 [RHEA:12605]
